Pathway: Lipoic acid metabolism - Pseudomonas stagnisoli
KEGG pathway pstp00785
Organism: Pseudomonas stagnisoli (Prokaryotes > Bacteria > other Gammaproteobacteria > Pseudomonas)
The steps and any description are KEGG's general ones. This genome's genes are matched to them by orthology.
Only part of this genome's gene assignments is listed here.
Class: Metabolism > Metabolism of cofactors and vitamins

[Glycine cleavage system (module M00621, partly present)]
(1) Glycine + Lipoylprotein => [Protein]-S8-aminomethyldihydrolipoyllysine + CO2. Reaction R03425.
(2) [Protein]-S8-aminomethyldihydrolipoyllysine + Tetrahydrofolate <=> Dihydrolipoylprotein + 5,10-Methylenetetrahydrofolate + Ammonia (R04125, EC 2.1.2.10). Catalysed by glycine cleavage system T protein (aminomethyltransferase): gcvT (ACOAPY_20020).
(3) Dihydrolipoylprotein <=> Lipoylprotein. Dihydrolipoylprotein + NAD+ <=> Lipoylprotein + NADH + H+ (R03815, EC 1.8.1.4). Catalysed by dihydrolipoyl dehydrogenase: lpdA (ACOAPY_11695).
(4) From the substrate of step 2: Glycine + Tetrahydrofolate => Ammonia + 5,10-Methylenetetrahydrofolate. Glycine + Tetrahydrofolate + NAD+ <=> 5,10-Methylenetetrahydrofolate + Ammonia + CO2 + NADH + H+ (R01221, EC 1.4.1.27). Catalysed by dihydrolipoyl dehydrogenase: lpdA; glycine cleavage system T protein (aminomethyltransferase): gcvT.

[Further reactions]
- Pyruvate + Thiamin diphosphate => 2-(alpha-Hydroxyethyl)thiamine diphosphate. Pyruvate + Thiamin diphosphate <=> 2-(alpha-Hydroxyethyl)thiamine diphosphate + CO2 (R00014, EC 1.2.4.1). Catalysed by pyruvate dehydrogenase E1 component: aceE (ACOAPY_18790).
- 2-(alpha-Hydroxyethyl)thiamine diphosphate + Enzyme N6-(lipoyl)lysine <=> [Dihydrolipoyllysine-residue acetyltransferase] S-acetyldihydrolipoyllysine + Thiamin diphosphate (R03270, EC 1.2.4.1). Catalysed by pyruvate dehydrogenase E1 component: aceE.
- Enzyme N6-(dihydrolipoyl)lysine <=> Enzyme N6-(lipoyl)lysine. Enzyme N6-(dihydrolipoyl)lysine + NAD+ <=> Enzyme N6-(lipoyl)lysine + NADH + H+ (R07618, EC 1.8.1.4). Catalysed by dihydrolipoyl dehydrogenase: lpdA.
- [Dihydrolipoyllysine-residue succinyltransferase] S-glutaryldihydrolipoyllysine => Enzyme N6-(dihydrolipoyl)lysine + Glutaryl-CoA. Glutaryl-CoA + Enzyme N6-(dihydrolipoyl)lysine <=> CoA + [Dihydrolipoyllysine-residue succinyltransferase] S-glutaryldihydrolipoyllysine (R02571, EC 2.3.1.61). Catalysed by 2-oxoglutarate dehydrogenase E2 component (dihydrolipoamide succinyltransferase): odhB (ACOAPY_11700).
- [Dihydrolipoyllysine-residue succinyltransferase] S-succinyldihydrolipoyllysine => Succinyl-CoA + Enzyme N6-(dihydrolipoyl)lysine. Succinyl-CoA + Enzyme N6-(dihydrolipoyl)lysine <=> CoA + [Dihydrolipoyllysine-residue succinyltransferase] S-succinyldihydrolipoyllysine (R02570, EC 2.3.1.61). Catalysed by 2-oxoglutarate dehydrogenase E2 component (dihydrolipoamide succinyltransferase): odhB.
